Siroheme biosynthesis in Caballeronia temeraria

Class: Porphyrin-containing compound metabolism. Proteins placed by automatic annotation (unreviewed entries).

Other members. Genes: AWB76_00071 (A0A157Z1S4), AWB76_04544 (A0A158BQV4)
